Dimethylallyl diphosphate biosynthesis in Limisphaera ngatamarikiensis

Class: Isoprenoid biosynthesis. Proteins placed by automatic annotation (unreviewed entries).

Sub-pathway: dimethylallyl diphosphate from (2E)-4-hydroxy-3-methylbutenyl diphosphate
Step 1 of 1: 4-hydroxy-3-methylbut-2-enyl diphosphate reductase (EC 1.17.7.4). Genes: ispH (G4L39_13675, A0A6M1S0C4)
  isopentenyl diphosphate + 2 oxidized [2Fe-2S]-[ferredoxin] + H2O = (2E)-4-hydroxy-3-methylbut-2-enyl diphosphate + 2 reduced [2Fe-2S]-[ferredoxin] + 2 H(+) [RHEA:24488]
  dimethylallyl diphosphate + 2 oxidized [2Fe-2S]-[ferredoxin] + H2O = (2E)-4-hydroxy-3-methylbut-2-enyl diphosphate + 2 reduced [2Fe-2S]-[ferredoxin] + 2 H(+) [RHEA:24825]
